Leucopelargonidin and leucocyanidin biosynthesis

Organism: Brassica rapa
Source: Plant Reactome R-BRA-1119415

Inferred computationally, by protein orthology, from the curated rice pathway; names of forms and residue numbers follow that pathway's proteins.

Parent pathway: Secondary metabolism

Steps (the source gives no order):

Step 1: dihydrokaempferol + NADPH + H+ + O2 -> dihydroquercetin + NADP+ + H2O
Equation: dihydrokaempferol + NADPH + H+ + O2 -> dihydroquercetin + NADP+ + H2O
Compartment: cytosol
Catalyst: A10p035750.1_BraROA, flavonoid 3'-monooxygenase activity (EC 1.14.14.82)
Where:
  dihydroquercetin = (+)-taxifolin

Step 2: eriodictyol+O2+alpha-ketoglutarate->dihydroquercetin+CO2+succinate
Equation: eriodictyol + O2 + 2OG -> dihydroquercetin + CO2 + SUCCA
Compartment: cytosol
Catalyst: Homologues of Flavanone-3-hydroxylase, putative (LOC_Os04g56700.1), flavanone 3-dioxygenase activity (EC 1.14.11.9)
Where:
  2OG = 2-oxoglutarate(2-)
  SUCCA = succinate(2-)
  Homologues of Flavanone-3-hydroxylase, putative (LOC_Os04g56700.1) = any of A04g501440.1_BraROA, A09p056490.1_BraROA, A03p051630.1_BraROA

Genes (4): A03p051630.1_BraROA, A04g501440.1_BraROA, A09p056490.1_BraROA, A10p035750.1_BraROA